L-threonine biosynthesis in Halomonas beimenensis

Class: Amino-acid biosynthesis. Proteins placed by automatic annotation (unreviewed entries).

Sub-pathway: L-threonine from L-aspartate
Step 1 of 5: aspartate kinase (EC 2.7.2.4). Genes: lysC1 (BEI_2320, A0A291P8W5), lysC2 (BEI_3150, A0A291PB58)
  L-aspartate + ATP = 4-phospho-L-aspartate + ADP [RHEA:23776]
Step 2 of 5: aspartate-semialdehyde dehydrogenase (EC 1.2.1.11). Genes: asd (BEI_2120, A0A291P8B3)
  L-aspartate 4-semialdehyde + phosphate + NADP(+) = 4-phospho-L-aspartate + NADPH + H(+) [RHEA:24284]
Step 3 of 5: homoserine dehydrogenase (EC 1.1.1.3). Genes: BEI_3271 (A0A291PBM0)
  L-homoserine + NAD(+) = L-aspartate 4-semialdehyde + NADH + H(+) [RHEA:15757]
Step 4 of 5: homoserine kinase (EC 2.7.1.39). Genes: thrB (BEI_0265, A0A291P2Z8)
  L-homoserine + ATP = O-phospho-L-homoserine + ADP + H(+) [RHEA:13985]
Step 5 of 5: threonine synthase (EC 4.2.3.1). Genes: thrC (BEI_3270, A0A291PBH5)
  O-phospho-L-homoserine + H2O = L-threonine + phosphate [RHEA:10840]
